Organism: Triticum turgidum
Source: MapMan bin assignment (PLAZA 5.0)

Genes assigned to this bin (2):
- TRITD7Av1G156980
- TRITD7Bv1G116090

MapMan bin: Vesicle trafficking > endocytic trafficking > ESCRT-mediated sorting > ESCRT-III complex > regulatory component PROS
Identifier: 22.4.1.3.8
Parent bin: Vesicle trafficking > endocytic trafficking > ESCRT-mediated sorting > ESCRT-III complex
